Organism: Bradyrhizobium nitroreducens. Proteins placed by automatic annotation (unreviewed entries).

Sub-pathway: 2,5-dioxopentanoate from D-glucarate
Step 1 of 2: glucarate dehydratase (EC 4.2.1.40). Genes: gudD (TSA1_25005, A0A2M6UGA9)
  D-glucarate = 5-dehydro-4-deoxy-D-glucarate + H2O [RHEA:14573]
Step 2 of 2: 5-dehydro-4-deoxyglucarate dehydratase (EC 4.2.1.41). Genes: TSA1_25010 (A0A2M6UP02)
  5-dehydro-4-deoxy-D-glucarate + H(+) = 2,5-dioxopentanoate + CO2 + H2O [RHEA:24608]

Pathway: D-glucarate degradation (carbohydrate acid metabolism) in Bradyrhizobium nitroreducens.
